Pathway: Ribosome - Sphingopyxis alaskensis
KEGG pathway sal03010
Organism: Sphingopyxis alaskensis (Prokaryotes > Bacteria > Alphaproteobacteria > Sphingopyxis)
Derived from the reference map by orthology, which does not show that the pathway is active here.
Class: Genetic Information Processing > Translation

Genes
* Sala_1495: SSU ribosomal protein S1P [K02945]
* Sala_1960: SSU ribosomal protein S2P [K02967]
* Sala_2812: SSU ribosomal protein S3P [K02982]
* Sala_0786: SSU ribosomal protein S4P [K02986]
* Sala_2801: SSU ribosomal protein S5P [K02988]
* Sala_1900: SSU ribosomal protein S6P [K02990]
* Sala_2822: SSU ribosomal protein S7P [K02992]
* Sala_2804: SSU ribosomal protein S8P [K02994]
* Sala_0244: SSU ribosomal protein S9P [K02996]
* Sala_2819: SSU ribosomal protein S10P [K02946]
* Sala_0566: SSU ribosomal protein S11P [K02948]
* Sala_2823: SSU ribosomal protein S12P [K02950]
* Sala_0567: SSU ribosomal protein S13P [K02952]
* Sala_2805: SSU ribosomal protein S14P [K02954]
* Sala_0542: SSU ribosomal protein S15P [K02956]
* Sala_2727: SSU ribosomal protein S16P [K02959]
* Sala_2809: SSU ribosomal protein S17P [K02961]
* Sala_1901: SSU ribosomal protein S18P [K02963]
* Sala_2814: SSU ribosomal protein S19P [K02965]
* Sala_3188: SSU ribosomal protein S20P [K02968]
* Sala_1039: SSU ribosomal protein S21P [K02970]
* Sala_1441: LSU ribosomal protein L1P [K02863]
* Sala_2815: LSU ribosomal protein L2P [K02886]
* Sala_2818: LSU ribosomal protein L3P [K02906]
* Sala_2817: LSU ribosomal protein L4P [K02926]
* Sala_2806: LSU ribosomal protein L5P [K02931]
* Sala_2803: LSU ribosomal protein L6P [K02933]
* Sala_1700: LSU ribosomal protein L12P [K02935]
* Sala_1902: LSU ribosomal protein L9P [K02939]
* Sala_1701: LSU ribosomal protein L10P [K02864]
* Sala_1442: LSU ribosomal protein L11P [K02867]
* Sala_0243: LSU ribosomal protein L13P [K02871]
* Sala_2808: LSU ribosomal protein L14P [K02874]
* Sala_2799: LSU ribosomal protein L15P [K02876]
* Sala_2811: LSU ribosomal protein L16P [K02878]
* Sala_0564: LSU ribosomal protein L17P [K02879]
* Sala_2802: LSU ribosomal protein L18P [K02881]
* Sala_2719: LSU ribosomal protein L19P [K02884]
* Sala_2939: LSU ribosomal protein L20P [K02887]
* Sala_2041: LSU ribosomal protein L21P [K02888]
* Sala_2813: LSU ribosomal protein L22P [K02890]
* Sala_2816: LSU ribosomal protein L23P [K02892]
* Sala_2807: LSU ribosomal protein L24P [K02895]
* Sala_1617: LSU ribosomal protein L25P [K02897]
* Sala_2042: LSU ribosomal protein L27P [K02899]
* Sala_2750: LSU ribosomal protein L28P [K02902]
* Sala_2810: LSU ribosomal protein L29P [K02904]
* Sala_2800: LSU ribosomal protein L30P [K02907]
* Sala_1949: LSU ribosomal protein L31P [K02909]
* Sala_1420: LSU ribosomal protein L32P [K02911]
* Sala_2947: LSU ribosomal protein L33P [K02913]
* Sala_2940: LSU ribosomal protein L35P [K02916]
* Sala_2998: LSU ribosomal protein L36P [K02919]
* Sala_R0048: 16S ribosomal RNA [K01977]
* Sala_R0045: 23S ribosomal RNA [K01980]
* Sala_R0044: 5S ribosomal RNA [K01985]
